Lus10012056.g targets
Linum usitatissimum, PlantRegMap

Method: promoter scan with the factor's binding motif, no further support

Genes with the motif in their promoter (507):
Lus10028639.g Lus10019437.g Lus10016955.g Lus10034356.g Lus10008971.g Lus10001502.g Lus10009784.g Lus10005114.g Lus10043256.g Lus10015728.g Lus10017162.g Lus10012343.g Lus10009233.g Lus10030322.g Lus10000687.g Lus10023399.g Lus10026702.g Lus10023410.g Lus10019872.g Lus10041747.g Lus10007360.g Lus10042955.g Lus10028453.g Lus10017230.g Lus10028210.g
Lus10002668.g Lus10041211.g Lus10032934.g Lus10041260.g Lus10009787.g Lus10016635.g Lus10033545.g Lus10043445.g Lus10038852.g Lus10031184.g Lus10005094.g Lus10037213.g Lus10001692.g Lus10019036.g Lus10000237.g Lus10006216.g Lus10029502.g Lus10016580.g Lus10027022.g Lus10033279.g Lus10037032.g Lus10026466.g Lus10028485.g Lus10041695.g Lus10012880.g
Lus10014361.g Lus10016284.g Lus10027897.g Lus10028183.g Lus10001258.g Lus10006880.g Lus10017759.g Lus10019145.g Lus10011974.g Lus10004251.g Lus10010929.g Lus10004100.g Lus10016347.g Lus10018936.g Lus10032993.g Lus10015613.g Lus10021065.g Lus10005041.g Lus10032436.g Lus10036864.g Lus10029940.g Lus10028978.g Lus10010787.g Lus10014992.g Lus10027111.g
Lus10004938.g Lus10015010.g Lus10024612.g Lus10039180.g Lus10037348.g Lus10029723.g Lus10022315.g Lus10001504.g Lus10005376.g Lus10031762.g Lus10039745.g Lus10024749.g Lus10018756.g Lus10021301.g Lus10027012.g Lus10001975.g Lus10003242.g Lus10014298.g Lus10023120.g Lus10036404.g Lus10003371.g Lus10015157.g Lus10001705.g Lus10040715.g Lus10031866.g
Lus10019666.g Lus10016316.g Lus10025062.g Lus10012108.g Lus10032738.g Lus10013606.g Lus10007648.g Lus10024574.g Lus10017927.g Lus10011746.g Lus10025209.g Lus10022448.g Lus10023855.g Lus10019744.g Lus10016165.g Lus10024053.g Lus10023930.g Lus10013357.g Lus10024365.g Lus10009266.g Lus10024634.g Lus10032994.g Lus10014962.g Lus10036787.g Lus10007921.g
Lus10027283.g Lus10028914.g Lus10004951.g Lus10021093.g Lus10016596.g Lus10012837.g Lus10005735.g Lus10009705.g Lus10017384.g Lus10014346.g Lus10041949.g Lus10002484.g Lus10025604.g Lus10002169.g Lus10025224.g Lus10017874.g Lus10003209.g Lus10042002.g Lus10027180.g Lus10032656.g Lus10024019.g Lus10006659.g Lus10008507.g Lus10025332.g Lus10031568.g
Lus10000576.g Lus10002920.g Lus10015305.g Lus10036173.g Lus10000637.g Lus10019093.g Lus10018362.g Lus10043403.g Lus10021000.g Lus10030386.g Lus10043074.g Lus10020746.g Lus10009985.g Lus10024960.g Lus10000469.g Lus10031146.g Lus10010180.g Lus10027162.g Lus10022866.g Lus10036160.g Lus10003744.g Lus10012640.g Lus10035115.g Lus10026543.g Lus10037628.g
Lus10036857.g Lus10016465.g Lus10014976.g Lus10038858.g Lus10015465.g Lus10022965.g Lus10010702.g Lus10034805.g Lus10036229.g Lus10015510.g Lus10033859.g Lus10000779.g Lus10009058.g Lus10028037.g Lus10028802.g Lus10031585.g Lus10027121.g Lus10017406.g Lus10028885.g Lus10030084.g Lus10026852.g Lus10015821.g Lus10032269.g Lus10035812.g Lus10011779.g
Lus10035391.g Lus10014385.g Lus10002001.g Lus10031204.g Lus10019983.g Lus10040093.g Lus10032840.g Lus10032217.g Lus10033317.g Lus10024969.g Lus10028866.g Lus10037726.g Lus10020203.g Lus10020705.g Lus10002374.g Lus10039217.g Lus10018511.g Lus10031610.g Lus10017745.g Lus10012685.g Lus10001630.g Lus10023040.g Lus10030562.g Lus10022830.g Lus10004892.g
Lus10002984.g Lus10011030.g Lus10030155.g Lus10008302.g Lus10014747.g Lus10012759.g Lus10037510.g Lus10015458.g Lus10030066.g Lus10008084.g Lus10032947.g Lus10039078.g Lus10029641.g Lus10004644.g Lus10032040.g Lus10011837.g Lus10000928.g Lus10013912.g Lus10001275.g Lus10003478.g Lus10035496.g Lus10018549.g Lus10022770.g Lus10026510.g Lus10017219.g
Lus10036863.g Lus10027919.g Lus10006551.g Lus10035338.g Lus10004140.g Lus10012113.g Lus10015106.g Lus10040380.g Lus10029037.g Lus10013622.g Lus10005131.g Lus10027011.g Lus10032699.g Lus10023438.g Lus10009099.g Lus10041226.g Lus10011508.g Lus10005538.g Lus10011430.g Lus10042685.g Lus10024834.g Lus10017600.g Lus10011583.g Lus10041227.g Lus10032691.g
Lus10026116.g Lus10001043.g Lus10032253.g Lus10012948.g Lus10011670.g Lus10003480.g Lus10029381.g Lus10004886.g Lus10008773.g Lus10004970.g Lus10007704.g Lus10024843.g Lus10017314.g Lus10040100.g Lus10009951.g Lus10043201.g Lus10010449.g Lus10013224.g Lus10031091.g Lus10019972.g Lus10041990.g Lus10010148.g Lus10004893.g Lus10032064.g Lus10003641.g
Lus10000198.g Lus10006939.g Lus10042534.g Lus10023651.g Lus10036752.g Lus10020562.g Lus10019988.g Lus10024284.g Lus10014596.g Lus10020997.g Lus10012204.g Lus10009893.g Lus10020780.g Lus10011962.g Lus10007134.g Lus10009041.g Lus10016177.g Lus10029789.g Lus10021733.g Lus10015969.g Lus10010867.g Lus10005382.g Lus10016753.g Lus10004810.g Lus10016856.g
Lus10037608.g Lus10017561.g Lus10023033.g Lus10037142.g Lus10001076.g Lus10030806.g Lus10017154.g Lus10004327.g Lus10026713.g Lus10034316.g Lus10026069.g Lus10012117.g Lus10034777.g Lus10009389.g Lus10011061.g Lus10024781.g Lus10042861.g Lus10016379.g Lus10013002.g Lus10009704.g Lus10031525.g Lus10036025.g Lus10039885.g Lus10041193.g Lus10018606.g
Lus10043069.g Lus10027210.g Lus10041243.g Lus10038063.g Lus10033324.g Lus10015773.g Lus10000133.g Lus10000394.g Lus10026037.g Lus10012681.g Lus10031685.g Lus10009424.g Lus10026348.g Lus10038422.g Lus10034740.g Lus10020581.g Lus10003773.g Lus10019241.g Lus10031907.g Lus10023881.g Lus10016172.g Lus10009679.g Lus10015590.g Lus10010429.g Lus10039842.g
Lus10012032.g Lus10031222.g Lus10029378.g Lus10025469.g Lus10031551.g Lus10034869.g Lus10033676.g Lus10006316.g Lus10030131.g Lus10038312.g Lus10021895.g Lus10041735.g Lus10020121.g Lus10013757.g Lus10031455.g Lus10034413.g Lus10029790.g Lus10017646.g Lus10023822.g Lus10035707.g Lus10003648.g Lus10009930.g Lus10007108.g Lus10018453.g Lus10006958.g
Lus10028138.g Lus10013701.g Lus10040805.g Lus10038368.g Lus10014428.g Lus10009850.g Lus10005320.g Lus10028439.g Lus10030548.g Lus10003729.g Lus10025140.g Lus10000131.g Lus10021661.g Lus10020687.g Lus10008933.g Lus10025482.g Lus10037593.g Lus10019316.g Lus10026893.g Lus10041344.g Lus10012518.g Lus10042159.g Lus10019598.g Lus10005316.g Lus10007828.g
Lus10002505.g Lus10039726.g Lus10003235.g Lus10037958.g Lus10008071.g Lus10023602.g Lus10010770.g Lus10018870.g Lus10018005.g Lus10040702.g Lus10012778.g Lus10036980.g Lus10005966.g Lus10019317.g Lus10028148.g Lus10016390.g Lus10029374.g Lus10029996.g Lus10029640.g Lus10012769.g Lus10023971.g Lus10015571.g Lus10015395.g Lus10004344.g Lus10013623.g
Lus10013013.g Lus10021824.g Lus10039697.g Lus10034766.g Lus10001436.g Lus10023153.g Lus10030156.g Lus10030900.g Lus10015030.g Lus10023735.g Lus10011231.g Lus10032249.g Lus10020961.g Lus10042048.g Lus10033529.g Lus10030692.g Lus10004762.g Lus10006215.g Lus10012652.g Lus10034902.g Lus10007518.g Lus10012818.g Lus10007958.g Lus10006799.g Lus10029243.g
Lus10038906.g Lus10020424.g Lus10013658.g Lus10018542.g Lus10031810.g Lus10019029.g Lus10039724.g Lus10032999.g Lus10031607.g Lus10012284.g Lus10034411.g Lus10040882.g Lus10027827.g Lus10033092.g Lus10003419.g Lus10016090.g Lus10004385.g Lus10027971.g Lus10001131.g Lus10036177.g Lus10027970.g Lus10004163.g Lus10042473.g Lus10041126.g Lus10043228.g
Lus10023281.g Lus10042147.g Lus10025227.g Lus10033281.g Lus10038872.g Lus10010437.g Lus10010512.g
